Organism: Desulfosporosinus orientis DSM 765. Proteins placed by automatic annotation (unreviewed entries).

Sub-pathway: (S)-dihydroorotate from bicarbonate
Step 1 of 3: carbamoyl-phosphate synthase (glutamine-hydrolyzing) (EC 6.3.5.5); glutaminase (EC 3.5.1.2). Genes: carA (Desor_0291, G7WA11), carA (Desor_4782, G7WH93)
  hydrogencarbonate + L-glutamine + 2 ATP + H2O = carbamoyl phosphate + L-glutamate + 2 ADP + phosphate + 2 H(+) [RHEA:18633]
  L-glutamine + H2O = L-glutamate + NH4(+) [RHEA:15889]
Step 1 of 3: carbamoyl-phosphate synthase (glutamine-hydrolyzing) (EC 6.3.5.5); carbamoyl-phosphate synthase (ammonia) (EC 6.3.4.16). Genes: carB (Desor_0292, G7WA12), carB (Desor_4781, G7WH92)
  hydrogencarbonate + L-glutamine + 2 ATP + H2O = carbamoyl phosphate + L-glutamate + 2 ADP + phosphate + 2 H(+) [RHEA:18633]
  hydrogencarbonate + NH4(+) + 2 ATP = carbamoyl phosphate + 2 ADP + phosphate + 2 H(+) [RHEA:18029]
Step 2 of 3: aspartate carbamoyltransferase (EC 2.1.3.2). Genes: pyrB (Desor_4784, G7WH95)
  carbamoyl phosphate + L-aspartate = N-carbamoyl-L-aspartate + phosphate + H(+) [RHEA:20013]
Step 3 of 3: dihydroorotase (EC 3.5.2.3). Genes: pyrC (Desor_4783, G7WH94)
  (S)-dihydroorotate + H2O = N-carbamoyl-L-aspartate + H(+) [RHEA:24296]

Sub-pathway: orotate from (S)-dihydroorotate (NAD(+) route)
Step 1 of 1: dihydroorotate dehydrogenase (NAD(+)) (EC 1.3.1.14). Genes: pyrD (Desor_4779, G7WH90)
  (S)-dihydroorotate + NAD(+) = orotate + NADH + H(+) [RHEA:13513]
  (S)-dihydroorotate + A = orotate + AH2 [RHEA:18073]

Sub-pathway: UMP from orotate
Step 1 of 2: orotate phosphoribosyltransferase (EC 2.4.2.10). Genes: pyrE (Desor_4777, G7WH88)
  orotidine 5'-phosphate + diphosphate = orotate + 5-phospho-alpha-D-ribose 1-diphosphate [RHEA:10380]
Step 2 of 2: orotidine-5'-phosphate decarboxylase (EC 4.1.1.23). Genes: pyrF (Desor_4778, G7WH89)
  orotidine 5'-phosphate + H(+) = UMP + CO2 [RHEA:11596]

Pathway: UMP biosynthesis via de novo pathway (pyrimidine metabolism) in Desulfosporosinus orientis DSM 765.
